One subsystem of AGORA2 Streptococcus mitis SPAR10, a genome-scale metabolic model of Streptococcus mitis SPAR10, version 2.01: 14 reactions and 18 genes.

1. 5-Hydroxy-L-Tryptophan Decarboxy-Lyase, EC 4.1.1.28
   5-hydroxy-L-tryptophan + H+ => CO2 + Serotonin  (cytosol)
   Genes: SPAR10_RS07870 or WP_004252666.1
   MetaNetX MNXR95078

2. 5-Hydroxykynurenamine Decarboxy-Lyase, EC 4.1.1.28
   5-hydroxykynurenine + H+ => 5-Hydroxykynurenamine + CO2  (cytosol)
   Genes: WP_004252666.1 or SPAR10_RS07870
   MetaNetX MNXR279

3. Acetyl Coenzyme A C-Acetyltransferase, EC 2.3.1.9
   2 Acetyl-CoA <=> Acetoacetyl-CoA + CoA  (cytosol)
   Rhea 21039; KEGG R00238; MetaNetX MNXR95194

4. anthranilate synthase, EC 4.1.3.27
   chorismate + L-glutamine => anthranilate + L-glutamate + H+ + Pyruvate  (cytosol)
   Genes: 1159208.3.568_2.peg or 1159208.3.569_1.peg
   MetaNetX MNXR32743

5. anthranilate phosphoribosyltransferase, EC 2.4.2.18
   anthranilate + 5-Phospho-alpha-D-ribose 1-diphosphate => Diphosphate + N-(5-Phospho-D-ribosyl)anthranilate  (cytosol)
   Genes: 1159208.3.567_5.peg
   MetaNetX MNXR68365

6. phosphoribosylanthranilate isomerase, EC 5.3.1.24
   N-(5-Phospho-D-ribosyl)anthranilate <=> 1-(2-Carboxyphenylamino)-1-deoxy-D-ribulose 5-phosphate  (cytosol)
   Genes: 1159208.3.565_6.peg
   MetaNetX MNXR4422

7. indole-3-glycerol-phosphate synthase, EC 4.1.1.48
   1-(2-Carboxyphenylamino)-1-deoxy-D-ribulose 5-phosphate + H+ => C-(3-Indolyl)-glycerol 3-phosphate + CO2 + H2O  (cytosol)
   Genes: 1159208.3.566_9.peg
   MetaNetX MNXR3091

8. tryptophan synthase (indoleglycerol phosphate), EC 4.2.1.20
   C-(3-Indolyl)-glycerol 3-phosphate + L-serine => Glyceraldehyde 3-phosphate + H2O + L-tryptophan  (cytosol)
   Genes: 1159208.3.563_10.peg or 1159208.3.564_11.peg or 1159208.3.570_11.peg
   MetaNetX MNXR7565

9. (1S,2R)-1-C-(indol-3-yl)glycerol 3-phosphate, EC 4.2.1.20
   C-(3-Indolyl)-glycerol 3-phosphate <=> Glyceraldehyde 3-phosphate + Indole  (cytosol)
   Genes: (SPAR10_RS05000 or SPAR10_RS04970) and (SPAR10_RS07440 or SPAR10_RS04965)
   MetaNetX MNXR9546

10. tryptophan synthase (indole), EC 4.2.1.122, 4.2.1.20
   Indole + L-serine => H2O + L-tryptophan  (cytosol)
   Genes: (SPAR10_RS04965 or SPAR10_RS07440) and (SPAR10_RS05000 or SPAR10_RS04970)

11. L-Tryptophan Decarboxy-Lyase, EC 4.1.1.28
   H+ + L-tryptophan => CO2 + Tryptamine  (cytosol)
   Genes: SPAR10_RS07870 or WP_004252666.1
   Rhea 30342; KEGG R00685; MetaNetX MNXR101250

12. anthranilate synthase 2, EC 4.1.3.27
   chorismate + Ammonium => anthranilate + H2O + H+ + Pyruvate  (cytosol)
   Genes: SPAR10_RS04995 and SPAR10_RS04990
   MetaNetX MNXR81688

13. 5-(2-Formylethyl)-4,6-dihydroxypicolinate: NADP+ Oxidoreductase
   5-(beta-Formylethyl)-4,6-dihydroxypicolinate + H2O + NADP+ <=> 5-(beta-Carboxyethyl)-4,6-dihydroxypicolinate + 2 H+ + NADPH  (cytosol)
   Genes: WP_004253443.1 or SPAR10_RS09285

14. 5-(2-Formylethyl)-4,6-dihydroxypicolinate: NAD+ Oxidoreductase
   5-(beta-Formylethyl)-4,6-dihydroxypicolinate + H2O + NAD+ <=> 5-(beta-Carboxyethyl)-4,6-dihydroxypicolinate + 2 H+ + NADH  (cytosol)
   Genes: WP_004253443.1 or SPAR10_RS09285

Genes: SPAR10_RS07870, WP_004252666.1, 1159208.3.567_5.peg, 1159208.3.568_2.peg, 1159208.3.569_1.peg, SPAR10_RS04995, SPAR10_RS04990, WP_004253443.1, SPAR10_RS09285, 1159208.3.566_9.peg, 1159208.3.565_6.peg, 1159208.3.563_10.peg, 1159208.3.564_11.peg, 1159208.3.570_11.peg, SPAR10_RS04965, SPAR10_RS07440, SPAR10_RS05000, SPAR10_RS04970

Subsystem: Tryptophan metabolism